# Amino acid metabolism > biosynthesis > aspartate family > aspartate-derived amino acids > methionine

Organism: Ceratophyllum demersum
Source: MapMan bin assignment (PLAZA 5.0)

Amino acid metabolism > biosynthesis > aspartate family > aspartate-derived amino acids > methionine > transsulfuration pathway (3):
- CDE02G0445
- CDE06G0603
- CDE09G0505

Amino acid metabolism > biosynthesis > aspartate family > aspartate-derived amino acids > methionine > L-homocysteine S-methyltransferase activities (4):
- CDE10G0262
- CDE10G0433
- CDE07G1296
- CDE04G1980

Amino acid metabolism > biosynthesis > aspartate family > aspartate-derived amino acids > methionine > S-methylmethionine cycle (6):
- CDE06G0195
- CDE07G0935
- CDE07G1039
- CDE06G2482
- CDE04G0097
- CDE09G1215

Amino acid metabolism > biosynthesis > aspartate family > aspartate-derived amino acids > methionine > salvage pathway (6):
- CDE02G0813
- CDE02G4119
- CDE06G1357
- CDE02G0578
- CDE05G3174
- CDE02G2528

Identifier: 4.1.2.2.6
Parent bin: Amino acid metabolism > biosynthesis > aspartate family > aspartate-derived amino acids
Child terms with annotated genes: Amino acid metabolism > biosynthesis > aspartate family > aspartate-derived amino acids > methionine > transsulfuration pathway (3); Amino acid metabolism > biosynthesis > aspartate family > aspartate-derived amino acids > methionine > L-homocysteine S-methyltransferase activities (4); Amino acid metabolism > biosynthesis > aspartate family > aspartate-derived amino acids > methionine > S-methylmethionine cycle (6); Amino acid metabolism > biosynthesis > aspartate family > aspartate-derived amino acids > methionine > salvage pathway (6)
